Organism: Beta vulgaris
Source: MapMan bin assignment (PLAZA 5.0)

Genes assigned to this bin (2):
- EL10Ac3g06630
- EL10Ac8g18444

MapMan bin: Lipid metabolism > lipid degradation > fatty acid degradation > core beta-oxidation > multifunctional enzyme (MFP)
Identifier: 5.7.3.2.2
Parent bin: Lipid metabolism > lipid degradation > fatty acid degradation > core beta-oxidation
